A KEGG organism pathway
Organism: Arcobacter nitrofigilis (Prokaryotes > Bacteria > Campylobacterota > Arcobacter)
Genes are placed on KEGG's reference pathway by orthology. The organism may not use every step.

[Reactions]
* Propenoyl-CoA <=> 3-Hydroxypropionyl-CoA. 3-Hydroxypropionyl-CoA <=> Propenoyl-CoA + H2O (R03045, EC 4.2.1.17). Catalysed by 3-hydroxyacyl-CoA dehydrogenase / enoyl-CoA hydratase / 3-hydroxybutyryl-CoA epimerase: Arnit_1347.
* beta-Alanine => Pantothenate. ATP + (R)-Pantoate + beta-Alanine <=> AMP + Diphosphate + Pantothenate (R02473, EC 6.3.2.1). Catalysed by pantoate--beta-alanine ligase: Arnit_2866.
* L-Aspartate => beta-Alanine. L-Aspartate <=> beta-Alanine + CO2 (R00489, EC 4.1.1.11). Catalysed by aspartate 1-decarboxylase: Arnit_0694.

The pathway described above: beta-Alanine metabolism - Arcobacter nitrofigilis
KEGG pathway ant00410
Class: Metabolism > Metabolism of other amino acids
